Pathway: Lipoic acid metabolism - Tenacibaculum maritimum
KEGG pathway tmar00785
Organism: Tenacibaculum maritimum (Prokaryotes > Bacteria > Bacteroidota > Tenacibaculum)
Projected from a reference pathway through KEGG orthologs, so not all of it need apply to this organism.
Class: Metabolism > Metabolism of cofactors and vitamins

[Pyruvate oxidation, pyruvate => acetyl-CoA (module M00307, complete in this genome)]
(1) Pyruvate + Thiamin diphosphate => 2-(alpha-Hydroxyethyl)thiamine diphosphate. Pyruvate + Thiamin diphosphate <=> 2-(alpha-Hydroxyethyl)thiamine diphosphate + CO2 (R00014, EC 1.2.4.1). Catalysed by pyruvate dehydrogenase E1 component subunit alpha: pdhA (MARIT_2043); pyruvate dehydrogenase E1 component subunit beta: pdhB (MARIT_2861).
(2) 2-(alpha-Hydroxyethyl)thiamine diphosphate + Enzyme N6-(lipoyl)lysine <=> [Dihydrolipoyllysine-residue acetyltransferase] S-acetyldihydrolipoyllysine + Thiamin diphosphate (R03270, EC 1.2.4.1). Catalysed by pyruvate dehydrogenase E1 component subunit alpha: pdhA; pyruvate dehydrogenase E1 component subunit beta: pdhB.
(3) [Dihydrolipoyllysine-residue acetyltransferase] S-acetyldihydrolipoyllysine => Acetyl-CoA + Enzyme N6-(dihydrolipoyl)lysine. Acetyl-CoA + Enzyme N6-(dihydrolipoyl)lysine <=> CoA + [Dihydrolipoyllysine-residue acetyltransferase] S-acetyldihydrolipoyllysine (R02569, EC 2.3.1.12). Catalysed by pyruvate dehydrogenase E2 component (dihydrolipoyllysine-residue acetyltransferase): pdhC (MARIT_2044).
* Alternative to steps 1-3: Pyruvate => Acetyl-CoA. Pyruvate + CoA + NAD+ <=> Acetyl-CoA + CO2 + NADH + H+ (R00209, EC 1.2.1.104). Catalysed by pyruvate dehydrogenase E1 component subunit alpha: pdhA; pyruvate dehydrogenase E1 component subunit beta: pdhB; dihydrolipoyl dehydrogenase: lpdA (MARIT_2062), lpd (MARIT_0782); pyruvate dehydrogenase E2 component (dihydrolipoyllysine-residue acetyltransferase): pdhC.
(4) Enzyme N6-(dihydrolipoyl)lysine <=> Enzyme N6-(lipoyl)lysine. Enzyme N6-(dihydrolipoyl)lysine + NAD+ <=> Enzyme N6-(lipoyl)lysine + NADH + H+ (R07618, EC 1.8.1.4). Catalysed by dihydrolipoyl dehydrogenase: lpdA, lpd.

[Lipoic acid biosynthesis, plants and bacteria, octanoyl-ACP => dihydrolipoyl-E2/H (module M00881, complete in this genome)]
(1) Octanoyl-[acp] => [Lipoyl-carrier protein E2]-N6-octanoyl-L-lysine. Octanoyl-[acp] + Lipoyl-carrier protein E2 <=> [Lipoyl-carrier protein E2]-N6-octanoyl-L-lysine + Acyl-carrier protein (R12427, EC 2.3.1.181). Catalysed by lipoyl(octanoyl) transferase: lipB (MARIT_2637).
(2) [Lipoyl-carrier protein E2]-N6-octanoyl-L-lysine => Enzyme N6-(dihydrolipoyl)lysine. [Lipoyl-carrier protein E2]-N6-octanoyl-L-lysine + [Fe-S] cluster scaffold protein carrying a [4Fe-4S]2+ cluster + 2 S-Adenosyl-L-methionine + 2 Reduced [2Fe-2S] ferredoxin + 8 H+ <=> Enzyme N6-(dihydrolipoyl)lysine + [Fe-S] cluster scaffold protein + 2 Hydrogen sulfide + 4 Fe2+ + 2 L-Methionine + 2 5'-Deoxyadenosine + 2 Oxidized [2Fe-2S] ferredoxin (R12423, EC 2.8.1.8). Catalysed by lipoyl synthase: lipA (MARIT_1682).
(3) From the substrate of step 1: Octanoyl-[acp] => [Glycine cleavage system H]-N6-octanoyl-L-lysine. Octanoyl-[acp] + Glycine cleavage system H <=> [Glycine cleavage system H]-N6-octanoyl-L-lysine + Acyl-carrier protein (R12428, EC 2.3.1.181). Catalysed by lipoyl(octanoyl) transferase: lipB.
(4) [Glycine cleavage system H]-N6-octanoyl-L-lysine => Dihydrolipoylprotein. [Glycine cleavage system H]-N6-octanoyl-L-lysine + [Fe-S] cluster scaffold protein carrying a [4Fe-4S]2+ cluster + 2 S-Adenosyl-L-methionine + 2 Reduced [2Fe-2S] ferredoxin + 8 H+ <=> Dihydrolipoylprotein + [Fe-S] cluster scaffold protein + 2 Hydrogen sulfide + 4 Fe2+ + 2 L-Methionine + 2 5'-Deoxyadenosine + 2 Oxidized [2Fe-2S] ferredoxin (R12424, EC 2.8.1.8). Catalysed by lipoyl synthase: lipA.

[Glycine cleavage system (module M00621, complete in this genome)]
(1) Glycine + Lipoylprotein <=> [Protein]-S8-aminomethyldihydrolipoyllysine + CO2 (R03425, EC 1.4.4.2). Catalysed by glycine cleavage system P protein (glycine dehydrogenase): gcvP (MARIT_1008).
(2) [Protein]-S8-aminomethyldihydrolipoyllysine + Tetrahydrofolate <=> Dihydrolipoylprotein + 5,10-Methylenetetrahydrofolate + Ammonia (R04125, EC 2.1.2.10). Catalysed by glycine cleavage system T protein (aminomethyltransferase): gcvT (MARIT_1765).
(3) Dihydrolipoylprotein <=> Lipoylprotein. Dihydrolipoylprotein + NAD+ <=> Lipoylprotein + NADH + H+ (R03815, EC 1.8.1.4). Catalysed by dihydrolipoyl dehydrogenase: lpdA, lpd.
(4) From the substrate of step 2: Glycine + Tetrahydrofolate => Ammonia + 5,10-Methylenetetrahydrofolate. Glycine + Tetrahydrofolate + NAD+ <=> 5,10-Methylenetetrahydrofolate + Ammonia + CO2 + NADH + H+ (R01221, EC 1.4.1.27). Catalysed by glycine cleavage system P protein (glycine dehydrogenase): gcvP; dihydrolipoyl dehydrogenase: lpdA, lpd; glycine cleavage system T protein (aminomethyltransferase): gcvT; glycine cleavage system H protein: gcvH (MARIT_2959).

[Further reactions]
* 2-Oxoglutarate + Thiamin diphosphate => 3-Carboxy-1-hydroxypropyl-ThPP. 2-Oxoglutarate + Thiamin diphosphate <=> 3-Carboxy-1-hydroxypropyl-ThPP + CO2 (R00621, EC 1.2.4.2). Catalysed by 2-oxoglutarate dehydrogenase E1 component: sucA (MARIT_3069).
* 3-Carboxy-1-hydroxypropyl-ThPP + Enzyme N6-(lipoyl)lysine <=> [Dihydrolipoyllysine-residue succinyltransferase] S-succinyldihydrolipoyllysine + Thiamin diphosphate (R03316, EC 1.2.4.2). Catalysed by 2-oxoglutarate dehydrogenase E1 component: sucA.
* [Dihydrolipoyllysine-residue succinyltransferase] S-glutaryldihydrolipoyllysine => Enzyme N6-(dihydrolipoyl)lysine + Glutaryl-CoA. Glutaryl-CoA + Enzyme N6-(dihydrolipoyl)lysine <=> CoA + [Dihydrolipoyllysine-residue succinyltransferase] S-glutaryldihydrolipoyllysine (R02571, EC 2.3.1.61). Catalysed by 2-oxoglutarate dehydrogenase E2 component (dihydrolipoamide succinyltransferase): sucB (MARIT_3070), MARIT_1960.
* [Dihydrolipoyllysine-residue succinyltransferase] S-succinyldihydrolipoyllysine => Succinyl-CoA + Enzyme N6-(dihydrolipoyl)lysine. Succinyl-CoA + Enzyme N6-(dihydrolipoyl)lysine <=> CoA + [Dihydrolipoyllysine-residue succinyltransferase] S-succinyldihydrolipoyllysine (R02570, EC 2.3.1.61). Catalysed by 2-oxoglutarate dehydrogenase E2 component (dihydrolipoamide succinyltransferase): sucB, MARIT_1960.

[Modules complete in this genome]
* Glycine cleavage system (M00621)
* Pyruvate oxidation, pyruvate => acetyl-CoA (M00307)
* Lipoic acid biosynthesis, plants and bacteria, octanoyl-ACP => dihydrolipoyl-E2/H (M00881)
